Organism: Mus musculus (translated from human by orthology)
Evidence: text mining, prediction, high-throughput screens or automatic expansion of pathway diagrams; not curated as such by hand

Text-mined or predicted regulation:
Transcription factors without a cited paper, each regulates transcription of [this gene product]: Cebpa [RegNetwork, TRED, DoRothEA confidence D]; Ctcf, E2f4, Egr1, Ets1, Fos, Gata2, Gata3, Stat1, Tfap2c [PAZAR, DoRothEA confidence D]; Ep300 [ENCODE-proximal]; Zfx [ReMap, DoRothEA confidence D]

Target: Nfyb
Identifier: P63139
Protein name: Nuclear transcription factor Y subunit beta